Steroid degradation - Dactylosporangium roseum
KEGG pathway dros00984
Organism: Dactylosporangium roseum (Prokaryotes > Bacteria > Actinomycetota > Dactylosporangium)
Derived from the reference map by orthology, which does not show that the pathway is active here.
Only part of this genome's gene assignments is listed here.
Class: Metabolism > Xenobiotics biodegradation and metabolism

[Reactions]
* Cholesterol => Cholest-4-en-3-one. Cholesterol + Oxygen <=> Cholest-4-en-3-one + Hydrogen peroxide (R01459, EC 1.1.3.6). Catalysed by cholesterol oxidase: Drose_33785.
* 3-Hydroxy-9,10-secoandrosta-1,3,5(10)-triene-9,17-dione => 3,4-Dihydroxy-9,10-secoandrosta-1,3,5(10)-triene-9,17-dione. 3-Hydroxy-9,10-secoandrosta-1,3,5(10)-triene-9,17-dione + Reduced FMN + Oxygen <=> 3,4-Dihydroxy-9,10-secoandrosta-1,3,5(10)-triene-9,17-dione + FMN + H2O (R09819, EC 1.14.14.12). Catalysed by 3-hydroxy-9,10-secoandrosta-1,3,5(10)-triene-9,17-dione monooxygenase reductase component: Drose_24360.
* 3-[(3aS,4S,5R,7aS)-5-Hydroxy-7a-methyl-1-oxooctahydro-1H-inden-4-yl]-3-oxopropanoyl-CoA => Acetyl-CoA + (3aS,4S,5R,7aS)-5-Hydroxy-7a-methyl-1-oxooctahydro-1H-indene-4-carboxyl-CoA. 3-[(3aS,4S,5R,7aS)-5-Hydroxy-7a-methyl-1-oxooctahydro-1H-inden-4-yl]-3-oxopropanoyl-CoA + CoA <=> (3aS,4S,5R,7aS)-5-Hydroxy-7a-methyl-1-oxooctahydro-1H-indene-4-carboxyl-CoA + Acetyl-CoA (R13479, EC 2.3.1.16). Catalysed by acetyl-CoA acyltransferase: Drose_08970.
* 9-Carboxy-6-methyl-3,7-dioxononanoyl-CoA => Acetyl-CoA + 7-Carboxy-4-methyl-5-oxoheptanoyl-CoA. 9-Carboxy-6-methyl-3,7-dioxononanoyl-CoA + CoA <=> 7-Carboxy-4-methyl-5-oxoheptanoyl-CoA + Acetyl-CoA (R13483, EC 2.3.1.16). Catalysed by acetyl-CoA acyltransferase: Drose_08970.
* (25S)-3-Oxocholest-4-en-26-oyl-CoA => 3-Oxocholest-4,24-dien-26-oyl-CoA. (25S)-3-Oxocholest-4-en-26-oyl-CoA + Acceptor <=> 3-Oxocholest-4,24-dien-26-oyl-CoA + Reduced acceptor (R13463, EC 1.3.99.-). Catalysed by 3-oxocholest-4-en-26-oyl-CoA dehydrogenase beta subunit: Drose_12825.
* 3,24-Dioxocholest-4-en-26-oyl-CoA => Propanoyl-CoA + 3-Oxochol-4-en-24-oyl-CoA. 3,24-Dioxocholest-4-en-26-oyl-CoA + CoA <=> 3-Oxochol-4-en-24-oyl-CoA + Propanoyl-CoA (R13467, EC 2.3.1.16). Catalysed by acetyl-CoA acyltransferase: Drose_08970.
* 3,22-Dioxochol-4-en-24-oyl-CoA => Acetyl-CoA + 3-Oxopregnene-20-carboxyl-CoA. 3,22-Dioxochol-4-en-24-oyl-CoA + CoA <=> 3-Oxopregnene-20-carboxyl-CoA + Acetyl-CoA (R13471, EC 2.3.1.16). Catalysed by acetyl-CoA acyltransferase: Drose_08970.
